Coenzyme A biosynthesis in Granulibacter bethesdensis CGDNIH1

Class: Cofactor biosynthesis. Proteins placed by automatic annotation (unreviewed entries).

Sub-pathway: CoA from (R)-pantothenate
Step 3 of 5: phosphopantothenoylcysteine decarboxylase (EC 4.1.1.36); phosphopantothenate--cysteine ligase (CTP) (EC 6.3.2.5). Genes: coaBC (GbCGDNIH1_0157, Q0BVU7)
  N-[(R)-4-phosphopantothenoyl]-L-cysteine + H(+) = (R)-4'-phosphopantetheine + CO2 [RHEA:16793]
  (R)-4'-phosphopantothenate + L-cysteine + CTP = N-[(R)-4-phosphopantothenoyl]-L-cysteine + CMP + diphosphate + H(+) [RHEA:19397]
Step 4 of 5: pantetheine-phosphate adenylyltransferase (EC 2.7.7.3). Genes: coaD (GbCGDNIH1_1218, Q0BST6)
  (R)-4'-phosphopantetheine + ATP + H(+) = 3'-dephospho-CoA + diphosphate [RHEA:19801]
Step 5 of 5: dephospho-CoA kinase (EC 2.7.1.24). Genes: coaE (GbCGDNIH1_2143, Q0BQ61)
  3'-dephospho-CoA + ATP = ADP + CoA + H(+) [RHEA:18245]
